# Folate biosynthesis - Actinomarinicola tropica
KEGG pathway atq00790
Organism: Actinomarinicola tropica (Prokaryotes > Bacteria > Actinomycetota > Actinomarinicola)
The steps and any description are KEGG's general ones. This genome's genes are matched to them by orthology.
Class: Metabolism > Metabolism of cofactors and vitamins

Molybdenum cofactor biosynthesis, GTP => molybdenum cofactor (module M00880, complete in this genome):
Step 1: GTP => (8S)-3',8-Cyclo-7,8-dihydroguanosine 5'-triphosphate. GTP + S-Adenosyl-L-methionine + Reduced acceptor <=> (8S)-3',8-Cyclo-7,8-dihydroguanosine 5'-triphosphate + 5'-Deoxyadenosine + L-Methionine + Acceptor (R09394, EC 4.1.99.22). Catalysed by GTP 3',8-cyclase: moaA (GH723_13855).
Step 2: (8S)-3',8-Cyclo-7,8-dihydroguanosine 5'-triphosphate => Precursor Z. (8S)-3',8-Cyclo-7,8-dihydroguanosine 5'-triphosphate + H2O <=> Precursor Z + Diphosphate (R11372, EC 4.6.1.17). Catalysed by cyclic pyranopterin monophosphate synthase: moaC (GH723_13845).
Step 3: Precursor Z => Molybdopterin. Precursor Z + 2 Thiocarboxy-[sulfur-carrier protein] <=> Molybdopterin + 2 Sulfur-carrier protein (R09395, EC 2.8.1.12). Catalysed by molybdopterin synthase catalytic subunit: GH723_02000.
Step 4: Molybdopterin => Adenylated molybdopterin. ATP + Molybdopterin <=> Diphosphate + Adenylated molybdopterin (R09726, EC 2.7.7.75). Catalysed by molybdopterin adenylyltransferase: GH723_08825.
Step 5: Adenylated molybdopterin => Molybdoenzyme molybdenum cofactor. Adenylated molybdopterin + Molybdate <=> Molybdoenzyme molybdenum cofactor + AMP + H2O (R09735, EC 2.10.1.1). Catalysed by molybdopterin molybdotransferase: GH723_13860.

Tetrahydrofolate biosynthesis, GTP => THF (module M00126, partly present):
Step 1: GTP => Formamidopyrimidine nucleoside triphosphate. GTP + H2O <=> Formamidopyrimidine nucleoside triphosphate (R00428, EC 3.5.4.16). Catalysed by GTP cyclohydrolase IA: folE (GH723_08400).
Step 2: Formamidopyrimidine nucleoside triphosphate => 2,5-Diaminopyrimidine nucleoside triphosphate. Formamidopyrimidine nucleoside triphosphate + H2O <=> 2,5-Diaminopyrimidine nucleoside triphosphate + Formate (R05046, EC 3.5.4.16). Catalysed by GTP cyclohydrolase IA: folE.
Step 3: 2,5-Diaminopyrimidine nucleoside triphosphate <=> 2,5-Diamino-6-(5'-triphosphoryl-3',4'-trihydroxy-2'-oxopentyl)-amino-4-oxopyrimidine (R05048, EC 3.5.4.16). Catalysed by GTP cyclohydrolase IA: folE.
Step 4: 2,5-Diamino-6-(5'-triphosphoryl-3',4'-trihydroxy-2'-oxopentyl)-amino-4-oxopyrimidine => 7,8-Dihydroneopterin 3'-triphosphate. 7,8-Dihydroneopterin 3'-triphosphate + H2O <=> 2,5-Diamino-6-(5'-triphosphoryl-3',4'-trihydroxy-2'-oxopentyl)-amino-4-oxopyrimidine (R04639, EC 3.5.4.16). Catalysed by GTP cyclohydrolase IA: folE.
Step 5: 7,8-Dihydroneopterin 3'-triphosphate => Dihydroneopterin phosphate. Reaction R04638. No gene is listed for this step.
Step 6: Dihydroneopterin phosphate => 7,8-Dihydroneopterin. Reaction R04621. No gene is listed for this step.
Step 7: 7,8-Dihydroneopterin => 6-(Hydroxymethyl)-7,8-dihydropterin. 7,8-Dihydroneopterin <=> Glycolaldehyde + 6-(Hydroxymethyl)-7,8-dihydropterin (R03504, EC 4.1.2.25). Catalysed by 7,8-dihydroneopterin aldolase/epimerase/oxygenase: folB (GH723_16080).
Step 8: 6-(Hydroxymethyl)-7,8-dihydropterin => 6-Hydroxymethyl-7,8-dihydropterin diphosphate. ATP + 6-(Hydroxymethyl)-7,8-dihydropterin <=> AMP + 6-Hydroxymethyl-7,8-dihydropterin diphosphate (R03503, EC 2.7.6.3). Catalysed by 2-amino-4-hydroxy-6-hydroxymethyldihydropteridine diphosphokinase: folK (GH723_16075).
Step 9: From the product of step 7: 6-(Hydroxymethyl)-7,8-dihydropterin => Dihydropteroate. 6-(Hydroxymethyl)-7,8-dihydropterin + 4-Aminobenzoate <=> Dihydropteroate + H2O (R03066, EC 2.5.1.15). Catalysed by dihydropteroate synthase: folP (GH723_11515), folP (GH723_16090).
Step 10: From the product of step 8: 6-Hydroxymethyl-7,8-dihydropterin diphosphate => Dihydropteroate. 6-Hydroxymethyl-7,8-dihydropterin diphosphate + 4-Aminobenzoate <=> Diphosphate + Dihydropteroate (R03067, EC 2.5.1.15). Catalysed by dihydropteroate synthase: folP.
Step 11: Dihydropteroate => Dihydrofolate. ATP + Dihydropteroate + L-Glutamate <=> ADP + Orthophosphate + Dihydrofolate (R02237, EC 6.3.2.12, 6.3.2.17). Catalysed by dihydrofolate synthase / folylpolyglutamate synthase: GH723_11720.
Step 12: Dihydrofolate <=> Tetrahydrofolate. Reaction R00936 or R00939. No gene is listed for this step.

Further reactions:
GTP => 2,5-Diamino-6-(5-phospho-D-ribosylamino)pyrimidin-4(3H)-one. GTP + 4 H2O <=> Formate + 2,5-Diamino-6-(5-phospho-D-ribosylamino)pyrimidin-4(3H)-one + 2 Orthophosphate (R00425, EC 3.5.4.25). Catalysed by 3,4-dihydroxy 2-butanone 4-phosphate synthase / GTP cyclohydrolase II: GH723_08835.
7,8-Dihydroneopterin => 7,8-Dihydroxanthopterin. 7,8-Dihydroneopterin + Oxygen <=> 7,8-Dihydroxanthopterin + Formate + Glycolaldehyde (R11037, EC 1.13.11.81). Catalysed by 7,8-dihydroneopterin aldolase/epimerase/oxygenase: folB.
7,8-Dihydroneopterin <=> 7,8-Dihydromonapterin (R11073, EC 5.1.99.8). Catalysed by 7,8-dihydroneopterin aldolase/epimerase/oxygenase: folB.
4-(beta-D-Ribofuranosyl)aniline 5'-phosphate + 6-Hydroxymethyl-7,8-dihydropterin diphosphate => N-[(7,8-Dihydropterin-6-yl)methyl]-4-(beta-D-ribofuranosyl)aniline 5'-phosphate. 6-Hydroxymethyl-7,8-dihydropterin diphosphate + 4-(beta-D-Ribofuranosyl)aniline 5'-phosphate <=> N-[(7,8-Dihydropterin-6-yl)methyl]-4-(beta-D-ribofuranosyl)aniline 5'-phosphate + Diphosphate (R10339, EC 2.5.1.105). Catalysed by 7,8-dihydropterin-6-yl-methyl-4-(beta-D-ribofuranosyl)aminobenzene 5'-phosphate synthase: GH723_04680.
Tetrahydrofolate <=> THF-L-glutamate. ATP + Tetrahydrofolate + L-Glutamate <=> ADP + Orthophosphate + THF-L-glutamate (R00942, EC 6.3.2.17). Catalysed by dihydrofolate synthase / folylpolyglutamate synthase: GH723_11720.
Tetrahydrobiopterin => 4a-Hydroxytetrahydrobiopterin. L-Phenylalanine + Tetrahydrobiopterin + Oxygen <=> L-Tyrosine + 4a-Hydroxytetrahydrobiopterin (R07211, EC 1.14.16.1). Catalysed by phenylalanine-4-hydroxylase: GH723_03350.
4a-Hydroxytetrahydrobiopterin => Dihydrobiopterin. 4a-Hydroxytetrahydrobiopterin <=> Dihydrobiopterin + H2O (R04734, EC 4.2.1.96). Catalysed by 4a-hydroxytetrahydrobiopterin dehydratase: GH723_10130.
Chorismate => 4-Amino-4-deoxychorismate. Chorismate + L-Glutamine <=> 4-Amino-4-deoxychorismate + L-Glutamate (R01716, EC 2.6.1.85). Catalysed by para-aminobenzoate synthetase component I: GH723_05035.
THF-polyglutamate <=> THF-polyglutamate. ATP + THF-polyglutamate(n) + L-Glutamate <=> ADP + Orthophosphate + THF-polyglutamate(n+1) (R04241, EC 6.3.2.17). Catalysed by dihydrofolate synthase / folylpolyglutamate synthase: GH723_11720.

Modules complete in this genome:
Molybdenum cofactor biosynthesis, GTP => molybdenum cofactor (M00880)
